A KEGG organism pathway
Organism: Culex quinquefasciatus (southern house mosquito) (Eukaryotes > Animals > Insects > Diptera)
Genes are placed on KEGG's reference pathway by orthology. The organism may not use every step.

[Reactions]
- Succinate + Quinone => Fumarate + Hydroquinone. Quinone + Succinate <=> Hydroquinone + Fumarate (R02164, EC 1.3.5.1). Catalysed by succinate dehydrogenase (ubiquinone) flavoprotein subunit: CpipJ_CPIJ006167; succinate dehydrogenase (ubiquinone) iron-sulfur subunit: CpipJ_CPIJ017679; succinate dehydrogenase (ubiquinone) cytochrome b560 subunit: CpipJ_CPIJ011179; succinate dehydrogenase (ubiquinone) membrane anchor subunit: CpipJ_CPIJ003756, CpipJ_CPIJ004125.
- Ubiquinone + NADH + H+ => Ubiquinol + NAD+. Ubiquinone + NADH + H+ + 4 H+ <=> Ubiquinol + NAD+ + 4 H+ (R11945, EC 7.1.1.2). Catalysed by NADH-ubiquinone oxidoreductase chain 1: ND1; NADH-ubiquinone oxidoreductase chain 2: ND2; NADH-ubiquinone oxidoreductase chain 3: ND3; NADH-ubiquinone oxidoreductase chain 4: ND4; NADH-ubiquinone oxidoreductase chain 4L: CpipJ_CPIJ018968, ND4L; NADH-ubiquinone oxidoreductase chain 5: ND5; NADH-ubiquinone oxidoreductase chain 6: ND6; NADH dehydrogenase (ubiquinone) Fe-S protein 1: CpipJ_CPIJ010868, CpipJ_CPIJ020122; NADH dehydrogenase (ubiquinone) Fe-S protein 2: CpipJ_CPIJ011528; NADH dehydrogenase (ubiquinone) Fe-S protein 3: CpipJ_CPIJ013503; NADH dehydrogenase (ubiquinone) Fe-S protein 7: CpipJ_CPIJ018869; NADH dehydrogenase (ubiquinone) Fe-S protein 8: CpipJ_CPIJ018590; NADH dehydrogenase (ubiquinone) flavoprotein 1: CpipJ_CPIJ006281; NADH dehydrogenase (ubiquinone) flavoprotein 2: CpipJ_CPIJ018666, CpipJ_CPIJ018667.
- Ubiquinone + Succinate <=> Ubiquinol + Fumarate (R13223, EC 1.3.5.1). Catalysed by succinate dehydrogenase (ubiquinone) flavoprotein subunit: CpipJ_CPIJ006167; succinate dehydrogenase (ubiquinone) iron-sulfur subunit: CpipJ_CPIJ017679.

[Other genes on the map]
- CpipJ_CPIJ008770: NADH:ubiquinone dehydrogenase [K03937]
- CpipJ_CPIJ000879: mitochondrial NADH dehydrogenase Fe-S protein [K03938]
- CpipJ_CPIJ014243: NADH dehydrogenase iron-sulfur protein 6, mitochondrial [K03939]
- CpipJ_CPIJ014797: 6.3 kDa salivary peptide [K03945]
- CpipJ_CPIJ010610: NADH-ubiquinone oxidoreductase B8 subunit [K03946]
- CpipJ_CPIJ004023: NADH:ubiquinone dehydrogenase [K03948]
- CpipJ_CPIJ007819: NADH:ubiquinone dehydrogenase [K03948]
- CpipJ_CPIJ007541: NADH dehydrogenase 1 alpha subcomplex subunit 5 [K03949]
- CpipJ_CPIJ006588: NADH dehydrogenase 1 alpha subcomplex subunit 6 [K03950]
- CpipJ_CPIJ009635: NADH dehydrogenase [K03950]
- CpipJ_CPIJ013804: hypothetical protein [K03951]
- CpipJ_CPIJ015079: NADH:ubiquinone dehydrogenase [K03952]
- CpipJ_CPIJ015038: NADH-ubiquinone oxidoreductase 39 kda subunit [K03953]
- CpipJ_CPIJ011693: NADH-ubiquinone oxidoreductase 42 kda subunit [K03954]
- CpipJ_CPIJ006168: conserved hypothetical protein [K03955]
- CpipJ_CPIJ011269: mitochondrial NADH:ubiquinone oxidoreductase B14.7 subunit [K03956]
- CpipJ_CPIJ017732: NADH dehydrogenase 1 alpha subcomplex subunit 12 [K11352]
- CpipJ_CPIJ000908: cell death-regulatory protein GRIM19 [K11353]
- CpipJ_CPIJ015857: NADH dehydrogenase [K03957]
- CpipJ_CPIJ009076: mitochondrial NADH-ubiquinone oxidoreductase AGGG subunit [K03958]
- CpipJ_CPIJ014084: conserved hypothetical protein [K03959]
- CpipJ_CPIJ006470: NADH:ubiquinone dehydrogenase [K03960]
- CpipJ_CPIJ016783: NADH:ubiquinone dehydrogenase [K03960]
- CpipJ_CPIJ002099: NADH-ubiquinone oxidoreductase sgdh subunit [K03961]
- CpipJ_CPIJ000484: lethal 35Di [K03962]
- CpipJ_CPIJ000198: conserved hypothetical protein [K03963]
- CpipJ_CPIJ001999: NADH-ubiquinone oxidoreductase ashi subunit [K03964]
- CpipJ_CPIJ002649: NADH:ubiquinone dehydrogenase [K03965]
- CpipJ_CPIJ004810: NADH dehydrogenase [K03966]
- CpipJ_CPIJ003877: NADH-ubiquinone oxidoreductase subunit B14.5b [K03968]
- CpipJ_CPIJ017217: ubiquinol-cytochrome c reductase iron-sulfur subunit [K00411; EC 7.1.1.8]
- CYTB: cytochrome b [K00412]
- CpipJ_CPIJ007566: mitochondrial cytochrome c1 [K00413]
- CpipJ_CPIJ014410: mitochondrial cytochrome c1 [K00413]
- CpipJ_CPIJ011929: ubiquinol-cytochrome c reductase complex core protein [K00415]
- CpipJ_CPIJ008356: mitochondrial ubiquinol-cytochrome c reductase hinge protein [K00416]
- CpipJ_CPIJ006030: ubiquinol-cytochrome c reductase complex 14 kDa protein [K00417]
- CpipJ_CPIJ012149: ubiquinol-cytochrome c reductase complex 14 kd protein [K00417]
- CpipJ_CPIJ019847: ubiquinol-cytochrome c reductase complex 14 kDa protein [K00417]
- CpipJ_CPIJ012878: low molecular mass ubiquinone-binding protein [K00418]
- CpipJ_CPIJ000728: conserved hypothetical protein [K00419]
- CpipJ_CPIJ006225: hypothetical protein [K00420]
- CpipJ_CPIJ009365: protoheme IX farnesyltransferase, mitochondrial [K02257; EC 2.5.1.141]
- COX3: cytochrome c oxidase subunit III [K02262]
- COX1: cytochrome c oxidase subunit I [K02256; EC 7.1.1.9]
- COX2: cytochrome c oxidase subunit II [K02261]
- CpipJ_CPIJ004823: cytochrome c oxidase subunit IV [K02263]
- CpipJ_CPIJ008200: cytochrome c oxidase subunit 5A, mitochondrial [K02264]
- CpipJ_CPIJ008921: cytochrome c oxidase subunit 5A, mitochondrial [K02264]
- CpipJ_CPIJ004829: cytochrome c oxidase, subunit VB [K02265]
- CpipJ_CPIJ004219: cytochrome c oxidase, subunit VIA [K02266]
- CpipJ_CPIJ012223: cytochrome c oxidase,-subunit VIb [K02267]
- CpipJ_CPIJ012224: cytochrome c oxidase,-subunit VIb [K02267]
- CpipJ_CPIJ000470: mitochondrial cytochrome c oxidase subunit VIC [K02268]
- CpipJ_CPIJ006093: cytochrome c oxidase, subunit VIIA [K02270]
- CpipJ_CPIJ014384: conserved hypothetical protein [K02270]
- CpipJ_CPIJ015566: cytochrome c oxidase subunit VIIa [K02270]
- CpipJ_CPIJ013093: hypothetical protein [K02273]
- CpipJ_CPIJ015280: cytochrome c oxidase assembly protein COX11, mitochondrial [K02258]
- CpipJ_CPIJ017747: cytochrome c oxidase assembly protein COX15 [K02259; EC 1.17.99.9]
- CpipJ_CPIJ014050: predicted protein [K02260]
- CpipJ_CPIJ010388: cytochrome c-2 [K08738]
- CpipJ_CPIJ019024: cytochrome c [K08738]
- CpipJ_CPIJ002271: conserved hypothetical protein [K02132]
- CpipJ_CPIJ006209: ATP synthase beta subunit [K02133; EC 7.1.2.2]
- CpipJ_CPIJ001563: ATP synthase gamma chain, mitochondrial [K02136]
- CpipJ_CPIJ012335: ATP synthase delta chain, mitochondrial [K02134]
- CpipJ_CPIJ003139: hypothetical protein [K02135]
- CpipJ_CPIJ019321: prolyl-tRNA synthetase [K02137]
- ATP6: ATP synthase F0 subunit 6 [K02126]
- CpipJ_CPIJ006067: ATP synthase B chain, mitochondrial [K02127]
- CpipJ_CPIJ008101: mitochondrial ATP synthase lipid binding protein [K02128]
- CpipJ_CPIJ011691: ATP synthase D chain [K02138]
- CpipJ_CPIJ010013: conserved hypothetical protein [K02129]
- CpipJ_CPIJ004713: mitochondrial ATP synthase F chain [K02130]
- CpipJ_CPIJ002431: hydrogen-transporting ATP synthase, G-subunit [K02140]
- CpipJ_CPIJ008665: mitochondrial ATP synthase coupling factor 6 [K02131]
- ATP8: ATP synthase F0 subunit 8 [K02125]
- CpipJ_CPIJ007772: ATP synthase alpha subunit vacuolar [K02145; EC 7.1.2.2]
- CpipJ_CPIJ003418: V-type ATP synthase beta chain [K02147]
- CpipJ_CPIJ014699: vacuolar ATP synthase subunit B [K02147]
- CpipJ_CPIJ002067: vacuolar ATP synthase subunit C [K02148]
- CpipJ_CPIJ009338: V-type ATP synthase subunit D [K02149]
- CpipJ_CPIJ009339: vacuolar ATP synthase subunit D [K02149]
- CpipJ_CPIJ015086: ATP synthase subunit d [K02149]
- CpipJ_CPIJ015087: ATP synthase subunit d [K02149]
- CpipJ_CPIJ006751: vacuolar ATP synthase subunit e [K02150]
- CpipJ_CPIJ016432: vacuolar ATP synthase subunit F [K02151]
- CpipJ_CPIJ006975: vacuolar ATP synthase subunit g [K02152]
- CpipJ_CPIJ013849: vacuolar ATP synthase subunit g [K02152]
- CpipJ_CPIJ002428: vacuolar ATP synthase subunit H [K02144]
- CpipJ_CPIJ003274: vacuolar proton translocating ATPase 116 kDa subunit a 1 [K02154]
- CpipJ_CPIJ005774: vacuolar proton ATPase [K02154]
- CpipJ_CPIJ017010: vacuolar proton translocating ATPase 116 kDa subunit a 1 [K02154]
- CpipJ_CPIJ011018: conserved hypothetical protein [K02155]
- CpipJ_CPIJ004794: vacuolar ATP synthase 21 kDa proteolipid subunit [K03661]
- CpipJ_CPIJ009947: vacuolar ATP synthase subunit ac39 [K02146]
- CpipJ_CPIJ013144: vacuolar ATPase M9 [K02153]
- CpipJ_CPIJ015460: vacuolar ATP synthase subunit S1 [K03662]
- CpipJ_CPIJ011898: inorganic pyrophosphatase [K01507; EC 3.6.1.1]

[Compounds on the reference map, across all species]
H2O; ATP; NAD+; NADH; Oxygen; ADP; Orthophosphate; Diphosphate; Succinate; H+; Fumarate; Triphosphate

The pathway described above: Oxidative phosphorylation - Culex quinquefasciatus (southern house mosquito)
KEGG pathway cqu00190
Class: Metabolism > Energy metabolism

[Modules complete in this genome]
- NADH:ubiquinone oxidoreductase, mitochondria (M00142)
- NADH dehydrogenase (ubiquinone) Fe-S protein/flavoprotein complex, mitochondria (M00143)
- Succinate dehydrogenase (ubiquinone) (M00148)
- Cytochrome bc1 complex respiratory unit (M00151)
- F-type ATPase, eukaryotes (M00158)
- V-type ATPase, eukaryotes (M00160)
